Pathway: Flagellar assembly - Kaistia sp. 32K
KEGG pathway kai02040
Organism: Kaistia sp. 32K (Prokaryotes > Bacteria > Alphaproteobacteria > Kaistia)
The steps and any description are KEGG's general ones. This genome's genes are matched to them by orthology.
Class: Cellular Processes > Cell motility

Genes:
- K32_35160: flagellar export protein FliJ [K02413]
- K32_29630: flagellar biosynthesis protein FliO [K02418]
- rpoD (K32_31800): RNA polymerase sigma factor RpoD [K03086]
- rpoN2 (K32_45630): RNA polymerase sigma-54 factor 2 [K03092]
